Organism: Paenibacillus durus. Proteins placed by automatic annotation (unreviewed entries).

Sub-pathway: (S)-allantoin from urate
Step 3 of 3: 2-oxo-4-hydroxy-4-carboxy-5-ureidoimidazoline decarboxylase (EC 4.1.1.97). Genes: PDUR_07940 (A0A089IS71)
  5-hydroxy-2-oxo-4-ureido-2,5-dihydro-1H-imidazole-5-carboxylate + H(+) = (S)-allantoin + CO2 [RHEA:26301]

Pathway: urate degradation (purine metabolism) in Paenibacillus durus.
